EMBL GEMs Aestuariivita boseongensis BS B2: Nucleotide Salvage Pathway
Organism: Aestuariivita boseongensis BS B2
93 reactions and 55 genes.
The model file names no subsystems; reactions are grouped by the subsystem or pathway that their identifiers have in BiGG, VMH, KEGG or MetaCyc, so a group may be only a fragment of its pathway.

1. 2',3'-cyclic-nucleotide phosphodiesterase (UMP) (periplasm) (23PDE2pp), EC 3.1.4.16
   2',3'-Cyclic UMP + H2O => 3'-UMP + H+  (periplasm)
   Genes: WP_082181866.1

2. 3'-nucleotidase (UMP) (periplasm) (3NTD2pp), EC 3.1.3.6
   3'-UMP + H2O => Phosphate + Uridine  (periplasm)
   Genes: WP_082181866.1

3. 2',3'-cyclic-nucleotide phosphodiesterase (CMP) (periplasm) (23PDE4pp), EC 3.1.4.16
   2',3'-Cyclic CMP + H2O => 3'-cmp + H+  (periplasm)
   Genes: WP_082181866.1

4. 3'-nucleotidase (CMP) (periplasm) (3NTD4pp), EC 3.1.3.6
   3'-cmp + H2O => Cytidine + Phosphate  (periplasm)
   Genes: WP_082181866.1

5. 2',3'-cyclic-nucleotide phosphodiesterase (AMP) (periplasm) (23PDE7pp), EC 3.1.4.16
   2',3'-Cyclic AMP + H2O => 3'-AMP + H+  (periplasm)
   Genes: WP_082181866.1

6. 3'-nucleotidase (AMP) (periplasm) (3NTD7pp), EC 3.1.3.6
   3'-AMP + H2O => Adenosine + Phosphate  (periplasm)
   Genes: WP_082181866.1

7. 2',3'-cyclic-nucleotide phosphodiesterase (GMP) (periplasm) (23PDE9pp), EC 3.1.4.16
   2',3'-Cyclic GMP + H2O => 3'-GMP + H+  (periplasm)
   Genes: WP_082181866.1

8. 3'-nucleotidase (GMP) (periplasm) (3NTD9pp), EC 3.1.3.6
   3'-GMP + H2O => Guanosine + Phosphate  (periplasm)
   Genes: WP_082181866.1

9. Adenylate kinase (ADK1), EC 2.7.4.3
   AMP + ATP <=> 2 ADP  (cytosol)
   Genes: WP_050929704.1 or WP_050931346.1

10. Adentylate kinase (GTP) (ADK3), EC 2.7.4.4
   AMP + GTP <=> ADP + GDP  (cytosol)
   Genes: WP_050929704.1 or WP_050931346.1

11. Adenylate cyclase (ADNCYC), EC 4.6.1.1
   ATP => CAMP + Diphosphate  (cytosol)
   Genes: WP_050927617.1 or WP_050930456.1 or WP_050931645.1 or WP_050931830.1 or WP_050931860.1 or WP_050931861.1 or WP_082181827.1

12. 3',5'-cyclic-nucleotide phosphodiesterase (PDE1), EC 3.1.4.53
   CAMP + H2O => AMP + H+  (cytosol)

13. AMP nucleosidase (AMPN), EC 3.2.2.4
   AMP + H2O => Adenine + Alpha-D-Ribose 5-phosphate  (cytosol)
   Genes: WP_050929624.1

14. Adenine deaminase (ADD), EC 3.5.4.2
   Adenine + H+ + H2O => Hypoxanthine + Ammonium  (cytosol)
   Genes: WP_050929625.1

15. Hypoxanthine dehydrogenase (HXAND), EC 1.17.1.4
   H2O + Hypoxanthine + NAD+ => H+ + NADH + Xanthine  (cytosol)
   Genes: WP_050927729.1 or WP_050928321.1 or (WP_050928319.1 and WP_050928320.1)

16. Purine-nucleoside phosphorylase (Xanthosine) (PUNP7), EC 2.4.2.1
   Phosphate + Xanthosine <=> Alpha-D-Ribose 1-phosphate + Xanthine  (cytosol)
   Genes: WP_050929126.1

17. Purine-nucleoside phosphorylase (Adenosine) (PUNP1), EC 2.4.2.1
   Adenosine + Phosphate <=> Adenine + Alpha-D-Ribose 1-phosphate  (cytosol)
   Genes: WP_050929126.1

18. Adenine phosphoribosyltransferase (ADPT), EC 2.4.2.8
   Adenine + 5-Phospho-alpha-D-ribose 1-diphosphate => AMP + Diphosphate  (cytosol)
   Genes: WP_050929552.1

19. Purine-nucleoside phosphorylase (Deoxyadenosine) (PUNP2), EC 2.4.2.1
   Deoxyadenosine + Phosphate <=> 2-Deoxy-D-ribose 1-phosphate + Adenine  (cytosol)
   Genes: WP_050929126.1

20. Deoxyuridine phosphorylase (DURIPP), EC 2.4.2.4
   Deoxyuridine + Phosphate <=> 2-Deoxy-D-ribose 1-phosphate + Uracil  (cytosol)
   Genes: WP_050931650.1

21. Purine-nucleoside phosphorylase (Deoxyguanosine) (PUNP4), EC 2.4.2.4
   Deoxyguanosine + Phosphate <=> 2-Deoxy-D-ribose 1-phosphate + Guanine  (cytosol)
   Genes: WP_050929126.1

22. Purine-nucleoside phosphorylase (Deoxyinosine) (PUNP6), EC 2.4.2.4
   Deoxyinosine + Phosphate <=> 2-Deoxy-D-ribose 1-phosphate + Hypoxanthine  (cytosol)
   Genes: WP_050929126.1

23. Thymidine phosphorylase (TMDPP), EC 2.4.2.4
   Phosphate + Thymidine <=> 2-Deoxy-D-ribose 1-phosphate + Thymine  (cytosol)
   Genes: WP_050931650.1

24. Hypoxanthine phosphoribosyltransferase (Hypoxanthine) (HXPRT), EC 2.4.2.8
   Hypoxanthine + 5-Phospho-alpha-D-ribose 1-diphosphate => IMP + Diphosphate  (cytosol)
   Genes: WP_050928514.1 or WP_050928547.1

25. Purine-nucleoside phosphorylase (Inosine) (PUNP5), EC 2.4.2.15
   Inosine + Phosphate <=> Hypoxanthine + Alpha-D-Ribose 1-phosphate  (cytosol)
   Genes: WP_050929126.1

26. Purine-nucleoside phosphorylase (Guanosine) (PUNP3), EC 2.4.2.15
   Guanosine + Phosphate <=> Guanine + Alpha-D-Ribose 1-phosphate  (cytosol)
   Genes: WP_050929126.1

27. Guanine deaminase (GUAD), EC 3.5.4.3
   Guanine + H+ + H2O => Ammonium + Xanthine  (cytosol)
   Genes: WP_050927600.1

28. Xanthine dehydrogenase (XAND), EC 1.17.1.4
   H2O + NAD+ + Xanthine => H+ + NADH + Urate  (cytosol)
   Genes: WP_050927729.1 or WP_050928321.1 or (WP_050928319.1 and WP_050928320.1)

29. Xanthine phosphoribosyltransferase (XPPT), EC 2.4.2.8
   5-Phospho-alpha-D-ribose 1-diphosphate + Xanthine => Diphosphate + Xanthosine 5'-phosphate  (cytosol)
   Genes: WP_050928514.1

30. 5'-nucleotidase (XMP) (NTD10), EC 3.1.3.5
   H2O + Xanthosine 5'-phosphate => Phosphate + Xanthosine  (cytosol)
   Genes: WP_082181866.1

31. Xanthosine hydrolase (XTSNH), EC 3.2.2.1
   H2O + Xanthosine => D-Ribose + Xanthine  (cytosol)
   Genes: WP_050928501.1

32. Guanine phosphoribosyltransferase (GUAPRT), EC 2.4.2.8
   Guanine + 5-Phospho-alpha-D-ribose 1-diphosphate => GMP + Diphosphate  (cytosol)
   Genes: WP_050928514.1 or WP_050928547.1 or WP_050929552.1

33. Guanylate kinase (GMP:ATP) (GK1), EC 2.7.4.8
   ATP + GMP <=> ADP + GDP  (cytosol)
   Genes: WP_050927686.1

34. 5'-nucleotidase (GMP) (NTD9), EC 3.1.3.5
   GMP + H2O => Guanosine + Phosphate  (cytosol)
   Genes: WP_082181866.1

35. Uracil phosphoribosyltransferase (UPPRT), EC 2.4.2.9
   5-Phospho-alpha-D-ribose 1-diphosphate + Uracil => Diphosphate + UMP  (cytosol)
   Genes: WP_050931652.1

36. 5'-nucleotidase (UMP) (NTD2), EC 3.1.3.5
   H2O + UMP => Phosphate + Uridine  (cytosol)
   Genes: WP_050928195.1 or WP_050931393.1 or WP_082181866.1

37. UMP kinase (UMPK), EC 2.7.4.4
   ATP + UMP <=> ADP + UDP  (cytosol)
   Genes: WP_050927791.1 or WP_050928211.1

38. ATP amine hydrolysis (spontaneous) (ATPHs), EC 3.5.4.18
   ATP + H+ + H2O => ITP + Ammonium  (cytosol)
   Genes: none (spontaneous)

39. Adentylate kinase (ITP) (ADK4)
   AMP + ITP <=> ADP + IDP  (cytosol)
   Genes: WP_050929704.1 or WP_050931346.1

40. Nucleoside triphosphate pyrophosphorylase (itp) (NTPP9), EC 3.6.1.8
   H2O + ITP => H+ + IMP + Diphosphate  (cytosol)
   Genes: WP_050928838.1

41. Cytosine deaminase (CSND), EC 3.5.4.1
   Cytosine + H+ + H2O => Ammonium + Uracil  (cytosol)
   Genes: WP_050927582.1 or WP_050931957.1

42. Cytidylate kinase (CMP) (CYTK1), EC 2.7.4.25
   ATP + CMP <=> ADP + CDP  (cytosol)
   Genes: WP_050928211.1

43. Nucleoside-diphosphate kinase (ATP:CDP) (NDPK3), EC 2.7.4.6
   ATP + CDP <=> ADP + CTP  (cytosol)
   Genes: WP_050930950.1

44. Nucleoside triphosphate pyrophosphorylase (ctp) (NTPP4), EC 3.6.1.8
   CTP + H2O => CMP + H+ + Diphosphate  (cytosol)
   Genes: WP_050928499.1 or WP_050928932.1

45. Ribonucleoside-diphosphate reductase (CDP) (RNDR3), EC 1.17.4.1
   CDP + Reduced thioredoxin => DCDP + H2O + Oxidized thioredoxin  (cytosol)
   Genes: WP_050928298.1 or WP_050928506.1 or WP_050928792.1 or WP_050931917.1

46. Cytidylate kinase (dCMP) (CYTK2), EC 2.7.4.25
   ATP + DCMP <=> ADP + DCDP  (cytosol)
   Genes: WP_050928211.1

47. Nucleoside-diphosphate kinase (ATP:dCDP) (NDPK7), EC 2.7.4.6
   ATP + DCDP <=> ADP + DCTP  (cytosol)
   Genes: WP_050930950.1

48. DCTP deaminase (DCTPD), EC 3.5.4.13
   DCTP + H+ + H2O => DUTP + Ammonium  (cytosol)
   Genes: WP_050930045.1

49. DUTP diphosphatase (DUTPDP), EC 3.6.1.23
   DUTP + H2O => DUMP + H+ + Diphosphate  (cytosol)
   Genes: WP_050929088.1

50. 5'-nucleotidase (dUMP) (NTD1), EC 3.1.3.89
   DUMP + H2O => Deoxyuridine + Phosphate  (cytosol)
   Genes: WP_050928195.1 or WP_082181866.1

51. Deoxyuridine kinase (ATP:Deoxyuridine) (DURIK1), EC 2.7.1.21
   ATP + Deoxyuridine => ADP + DUMP + H+  (cytosol)
   Genes: WP_050930444.1

52. Thymidylate synthase (TMDS), EC 2.1.1.45
   DUMP + 5,10-Methylenetetrahydrofolate => 7,8-Dihydrofolate + DTMP  (cytosol)
   Genes: WP_050927708.1

53. DTMP kinase (DTMPK), EC 2.7.4.9
   ATP + DTMP <=> ADP + DTDP  (cytosol)
   Genes: WP_050927646.1

54. Nucleoside-diphosphate kinase (ATP:dTDP) (NDPK4), EC 2.7.4.6
   ATP + DTDP <=> ADP + DTTP  (cytosol)
   Genes: WP_050930950.1

55. Nucleoside triphosphate pyrophosphorylase (dttp) (NTPP7), EC 3.6.1.19
   DTTP + H2O => DTMP + H+ + Diphosphate  (cytosol)
   Genes: WP_050928499.1

56. 5'-nucleotidase (dTMP) (NTD5), EC 3.1.3.89
   DTMP + H2O => Phosphate + Thymidine  (cytosol)
   Genes: WP_050928195.1 or WP_082181866.1

57. Thymidine kinase (ATP:thymidine) (TMDK1), EC 2.7.1.21
   ATP + Thymidine => ADP + DTMP + H+  (cytosol)
   Genes: WP_050930444.1

58. Uridylate kinase (dUMP) (URIDK2r), EC 2.7.4.9
   ATP + DUMP <=> ADP + DUDP  (cytosol)
   Genes: WP_050927791.1

59. Nucleoside-diphosphate kinase (ATP:dUDP) (NDPK6), EC 2.7.4.6
   ATP + DUDP <=> ADP + DUTP  (cytosol)
   Genes: WP_050930950.1

60. Nucleoside triphosphate pyrophosphorylase (dctp) (NTPP3), EC 3.6.1.65
   DCTP + H2O => DCMP + H+ + Diphosphate  (cytosol)
   Genes: WP_050928499.1 or WP_050928932.1

61. 5'-nucleotidase (dCMP) (NTD3), EC 3.1.3.89
   DCMP + H2O => Deoxycytidine + Phosphate  (cytosol)
   Genes: WP_082181866.1

62. Deoxycytidine deaminase (DCYTD), EC 3.5.4.5
   Deoxycytidine + H+ + H2O => Deoxyuridine + Ammonium  (cytosol)
   Genes: WP_050931649.1

63. Diguanylate cyclase (DGUNC)
   2 GTP => 2 Diphosphate + Cyclic diguanosine monophosphate  (cytosol)
   Genes: WP_050927682.1 or WP_050928464.1 or WP_050928868.1 or WP_050929322.1 or WP_050931433.1 or WP_050931885.1 or WP_082181989.1

64. GTP amine hydrolysis (spontaneous) (GTPHs)
   GTP + H+ + H2O => Ammonium + XTP  (cytosol)
   Genes: none (spontaneous)

65. Nucleoside triphosphate pyrophosphorylase (xtp) (NTPP11), EC 3.6.1.66
   H2O + XTP => H+ + Diphosphate + Xanthosine 5'-phosphate  (cytosol)
   Genes: WP_050928838.1

66. Inosine hydrolase (INSH), EC 3.2.2.8
   H2O + Inosine => Hypoxanthine + D-Ribose  (cytosol)
   Genes: WP_050928501.1

67. Linear diguanylate phosphodiesterase (LDGUNPD)
   H2O + 5-Phosphoguanylyl(3->5)guanosine => 2 GMP + H+  (cytosol)

68. Nucleoside-diphosphate kinase (ATP:GDP) (NDPK1), EC 2.7.4.6
   ATP + GDP <=> ADP + GTP  (cytosol)
   Genes: WP_050930950.1

69. Nucleoside-diphosphate kinase (ATP:UDP) (NDPK2), EC 2.7.4.6
   ATP + UDP <=> ADP + UTP  (cytosol)
   Genes: WP_050930950.1

70. Nucleoside triphosphate pyrophosphorylase (utp) (NTPP8), EC 3.6.1.8
   H2O + UTP => H+ + Diphosphate + UMP  (cytosol)
   Genes: WP_050928499.1

71. Ribonucleoside-triphosphate reductase (UTP) (flavodoxin) (RNTR4c)
   UTP + Flavodoxin (reduced) - obsolete => DUTP + H2O + Flavodoxin (oxidized) - obsolete  (cytosol)

72. Nicotinate-nucleotide adenylyltransferase (NNATr), EC 2.7.7.18
   ATP + H+ + Nicotinate D-ribonucleotide <=> Deamino-NAD+ + Diphosphate  (cytosol)
   Genes: WP_050929585.1

73. 5'-nucleotidase (CMP) (NTD4), EC 3.1.3.91
   CMP + H2O => Cytidine + Phosphate  (cytosol)
   Genes: WP_050931393.1 or WP_082181866.1

74. Cytidine deaminase (CYTD), EC 3.5.4.5
   Cytidine + H+ + H2O => Ammonium + Uridine  (cytosol)
   Genes: WP_050931649.1

75. 5'-nucleotidase (AMP) (NTD7), EC 3.1.3.5
   AMP + H2O => Adenosine + Phosphate  (cytosol)
   Genes: WP_082181866.1

76. Adenosine kinase (ADNK1), EC 2.7.1.74
   Adenosine + ATP => ADP + AMP + H+  (cytosol)
   Genes: WP_050931346.1

77. Nucleoside triphosphate pyrophosphorylase (gtp) (NTPP2), EC 3.6.1.8
   GTP + H2O => GMP + H+ + Diphosphate  (cytosol)
   Genes: WP_050928499.1 or WP_050928932.1

78. Nucleoside triphosphate pyrophosphorylase (atp) (NTPP6), EC 3.6.1.8
   ATP + H2O => AMP + H+ + Diphosphate  (cytosol)
   Genes: WP_050928499.1

79. Ribonucleoside-diphosphate reductase (ADP) (RNDR1), EC 1.17.4.1
   ADP + Reduced thioredoxin => DADP + H2O + Oxidized thioredoxin  (cytosol)
   Genes: WP_050928298.1 or WP_050928506.1 or WP_050928792.1 or WP_050931917.1

80. Deoxyadenylate kinase (DADK), EC 2.7.4.3
   ATP + DAMP <=> ADP + DADP  (cytosol)
   Genes: WP_050928876.1 or WP_050929704.1 or WP_050931346.1

81. Nucleoside-diphosphate kinase (ATP:dADP) (NDPK8), EC 2.7.4.6
   ATP + DADP <=> ADP + DATP  (cytosol)
   Genes: WP_050930950.1

82. DATP amine hydrolysis (spontaneous) (DATPHs)
   DATP + H+ + H2O => DITP + Ammonium  (cytosol)
   Genes: none (spontaneous)

83. Nucleoside triphosphate pyrophosphorylase (ditp) (NTPP10), EC 3.6.1.66
   DITP + H2O => DIMP + H+ + Diphosphate  (cytosol)
   Genes: WP_050928838.1

84. 5'-nucleotidase (dIMP) (NTD12)
   DIMP + H2O => Deoxyinosine + Phosphate  (cytosol)

85. Nucleoside triphosphate pyrophosphorylase (datp) (NTPP5), EC 3.6.1.19
   DATP + H2O => DAMP + H+ + Diphosphate  (cytosol)
   Genes: WP_050928499.1

86. 5'-nucleotidase (dAMP) (NTD6), EC 3.1.3.89
   DAMP + H2O => Deoxyadenosine + Phosphate  (cytosol)
   Genes: WP_082181866.1

87. Ribonucleoside-diphosphate reductase (GDP) (RNDR2), EC 1.17.4.1
   GDP + Reduced thioredoxin => DGDP + H2O + Oxidized thioredoxin  (cytosol)
   Genes: WP_050928298.1 or WP_050928506.1 or WP_050928792.1 or WP_050931917.1

88. Deoxyguanylate kinase (dGMP:ATP) (DGK1), EC 2.7.4.8
   ATP + DGMP <=> ADP + DGDP  (cytosol)
   Genes: WP_050927686.1

89. Nucleoside-diphosphate kinase (ATP:dGDP) (NDPK5), EC 2.7.4.6
   ATP + DGDP <=> ADP + DGTP  (cytosol)
   Genes: WP_050930950.1

90. Nucleoside triphosphate pyrophosphorylase (dgtp) (NTPP1), EC 3.6.1.19
   DGTP + H2O => DGMP + H+ + Diphosphate  (cytosol)
   Genes: WP_050928499.1 or WP_050928932.1

91. 5'-nucleotidase (dGMP) (NTD8), EC 3.1.3.89
   DGMP + H2O => Deoxyguanosine + Phosphate  (cytosol)
   Genes: WP_082181866.1

92. Nucleoside triphosphate tripolyhydrolase (NTPTP1), EC 3.1.5.1
   DGTP + H2O => Deoxyguanosine + Inorganic triphosphate  (cytosol)
   Genes: WP_050930038.1

93. Ribonucleoside-diphosphate reductase (UDP) (RNDR4), EC 1.17.4.1
   Reduced thioredoxin + UDP => DUDP + H2O + Oxidized thioredoxin  (cytosol)
   Genes: WP_050928298.1 or WP_050928506.1 or WP_050928792.1 or WP_050931917.1